Chorismate biosynthesis in Botrimarina hoheduenensis

Class: Metabolic intermediate biosynthesis. Proteins placed by automatic annotation (unreviewed entries).

Sub-pathway: chorismate from D-erythrose 4-phosphate and phosphoenolpyruvate
Step 2 of 7: 3-dehydroquinate synthase (EC 4.2.3.4). Genes: aroB (Pla111_16340, A0A5C5W6J2)
  7-phospho-2-dehydro-3-deoxy-D-arabino-heptonate = 3-dehydroquinate + phosphate [RHEA:21968]
Step 3 of 7: 3-dehydroquinate dehydratase (EC 4.2.1.10); shikimate dehydrogenase (NADP(+)) (EC 1.1.1.25). Genes: aroE (Pla111_00770, A0A5C5WCC2)
  3-dehydroquinate = 3-dehydroshikimate + H2O [RHEA:21096]
  shikimate + NADP(+) = 3-dehydroshikimate + NADPH + H(+) [RHEA:17737]
Step 5 of 7: shikimate kinase (EC 2.7.1.71). Genes: aroK (Pla111_29900, A0A5C5VTZ5), aroL (Pla111_00780, A0A5C5WE37)
  shikimate + ATP = 3-phosphoshikimate + ADP + H(+) [RHEA:13121]
Step 6 of 7: 3-phosphoshikimate 1-carboxyvinyltransferase (EC 2.5.1.19). Genes: aroA (Pla111_33910, A0A5C5VRK1)
  3-phosphoshikimate + phosphoenolpyruvate = 5-O-(1-carboxyvinyl)-3-phosphoshikimate + phosphate [RHEA:21256]
Step 7 of 7: chorismate synthase (EC 4.2.3.5). Genes: aroC (Pla111_23730, A0A5C5W0X3)
  5-O-(1-carboxyvinyl)-3-phosphoshikimate = chorismate + phosphate [RHEA:21020]
